TRNA-queuosine biosynthesis in Acinetobacter schindleri NIPH 900

Class: tRNA modification. Proteins placed by automatic annotation (unreviewed entries).

Member: preQ1 synthase (EC 1.7.1.13). Genes: queF (F965_01871, N8XVW7)
  7-aminomethyl-7-carbaguanine + 2 NADP(+) = 7-cyano-7-carbaguanine + 2 NADPH + 3 H(+) [RHEA:13409]
Member: tRNA-guanosine(34) preQ1 transglycosylase (EC 2.4.2.29). Genes: tgt (F965_02256, N8XZ21)
  7-aminomethyl-7-carbaguanine + guanosine(34) in tRNA = 7-aminomethyl-7-carbaguanosine(34) in tRNA + guanine [RHEA:24104]
Member: S-adenosylmethionine:tRNA ribosyltransferase-isomerase (EC 2.4.99.17). Genes: queA (F965_02262, N8XUD2)
  7-aminomethyl-7-carbaguanosine(34) in tRNA + S-adenosyl-L-methionine = epoxyqueuosine(34) in tRNA + adenine + L-methionine + 2 H(+) [RHEA:32155]
Member: epoxyqueuosine reductase (EC 1.17.99.6). Genes: queG (F965_02012, N8WKZ5), queH (F965_00277, N8WRM0)
  epoxyqueuosine(34) in tRNA + AH2 = queuosine(34) in tRNA + A + H2O [RHEA:32159]
